Alanine, aspartate and glutamate metabolism - Rickettsia montanensis
KEGG pathway rmo00250
Organism: Rickettsia montanensis (Prokaryotes > Bacteria > Alphaproteobacteria > Rickettsia)
Derived from the reference map by orthology, which does not show that the pathway is active here.
Class: Metabolism > Amino acid metabolism

[Reactions]
  Succinate semialdehyde => Succinate. Succinate semialdehyde + NAD+ + H2O <=> Succinate + NADH + H+ (R00713, EC 1.2.1.16). Catalysed by succinate-semialdehyde dehydrogenase / glutarate-semialdehyde dehydrogenase: MCI_00220.
  Succinate semialdehyde => Succinate. Succinate semialdehyde + NADP+ + H2O <=> Succinate + NADPH + H+ (R00714, EC 1.2.1.16, 1.2.1.79). Catalysed by succinate-semialdehyde dehydrogenase / glutarate-semialdehyde dehydrogenase: MCI_00220.
  L-Glutamate <=> Ammonia + 2-Oxoglutarate. L-Glutamate + NAD+ + H2O <=> 2-Oxoglutarate + Ammonia + NADH + H+ (R00243, EC 1.4.1.2). Catalysed by glutamate dehydrogenase: MCI_03115.
  L-Glutamate => L-Glutamine. ATP + L-Glutamate + Ammonia <=> ADP + Orthophosphate + L-Glutamine (R00253, EC 6.3.1.2). Catalysed by glutamine synthetase: MCI_00445.
  L-Aspartate <=> Oxaloacetate. L-Aspartate + 2-Oxoglutarate <=> Oxaloacetate + L-Glutamate (R00355, EC 2.6.1.1). Catalysed by aspartate aminotransferase: MCI_04800.
